A KEGG organism pathway
Organism: Solea solea (common sole) (Eukaryotes > Animals > Fishes > other Teleostei)
Genes are placed on KEGG's reference pathway by orthology. The organism may not use every step.

[Interactions and regulation (reference wiring, genes placed by orthology)]
  pex1 is linked to pex6 (relation type not given).
  pex6 is linked to pex26 (relation type not given).
  pex7 is linked to pex5lb/pex5la/pex5 (relation type not given).
  pex5lb/pex5la/pex5 is linked to pex14 (relation type not given).
  pex13 is linked to pex14 (relation type not given).

[Genes]
  idh1 (131455438): (RefSeq) isocitrate dehydrogenase [NADP] cytoplasmic [K00031; EC 1.1.1.42]
  131459870: isocitrate dehydrogenase [NADP], mitochondrial-like [K00031; EC 1.1.1.42]
  idh2 (131469644): (RefSeq) isocitrate dehydrogenase [NADP], mitochondrial [K00031; EC 1.1.1.42]
  xdh (131448865): (RefSeq) xanthine dehydrogenase/oxidase [K00106; EC 1.17.1.4, 1.17.3.2]
  acox3 (131457157): (RefSeq) peroxisomal acyl-coenzyme A oxidase 3 [K00232; EC 1.3.3.6]
  acox1 (131466883): (RefSeq) peroxisomal acyl-coenzyme A oxidase 1 isoform X1 [K00232; EC 1.3.3.6]
  ddo (131445231): (RefSeq) D-aspartate oxidase [K00272; EC 1.4.3.1]
  131463659: D-amino-acid oxidase-like [K00273; EC 1.4.3.3]
  pipox (131463168): (RefSeq) peroxisomal sarcosine oxidase [K00306; EC 1.5.3.1, 1.5.3.7]
  131473894: peroxisomal N(1)-acetyl-spermine/spermidine oxidase-like [K00308; EC 1.5.3.13]
  131473895: peroxisomal N(1)-acetyl-spermine/spermidine oxidase-like [K00308; EC 1.5.3.13]
  phyh (131456207): (RefSeq) phytanoyl-CoA dioxygenase, peroxisomal [K00477; EC 1.14.11.18]
  crata (131446120): (RefSeq) carnitine O-acetyltransferase [K00624; EC 2.3.1.7]
  cratb (131447932): (RefSeq) carnitine O-acetyltransferase b [K00624; EC 2.3.1.7]
  zgc:154046 (131463549): (RefSeq) carnitine O-acetyltransferase-like [K00624; EC 2.3.1.7]
  131464430: carnitine O-acetyltransferase-like [K00624; EC 2.3.1.7]
  131464431: carnitine O-acetyltransferase-like isoform X1 [K00624; EC 2.3.1.7]
  131464432: carnitine O-acetyltransferase-like [K00624; EC 2.3.1.7]
  gnpat (131443592): (RefSeq) dihydroxyacetone phosphate acyltransferase isoform X1 [K00649; EC 2.3.1.42]
  gnpat2 (131444190): (RefSeq) dihydroxyacetone phosphate acyltransferase [K00649; EC 2.3.1.42]
  131460597: bile acid-CoA:amino acid N-acyltransferase-like [K00659; EC 2.3.1.65, 3.1.2.27, 3.1.2.2]
  131460916: bile acid-CoA:amino acid N-acyltransferase-like isoform X1 [K00659; EC 2.3.1.65, 3.1.2.27, 3.1.2.2]
  agps (131449862): (RefSeq) alkyldihydroxyacetonephosphate synthase, peroxisomal [K00803; EC 2.5.1.26]
  agxtb (131462413): (RefSeq) alanine--glyoxylate and serine--pyruvate aminotransferase b [K00830; EC 2.6.1.44, 2.6.1.45, 2.6.1.51]
  agxta (131465721): (RefSeq) alanine--glyoxylate and serine--pyruvate aminotransferase a [K00830; EC 2.6.1.44, 2.6.1.45, 2.6.1.51]
  mvk (131463429): (RefSeq) mevalonate kinase [K00869; EC 2.7.1.36]
  mlycd (131469984): (RefSeq) malonyl-CoA decarboxylase, mitochondrial [K01578; EC 4.1.1.9]
  hmgcl (131444830): (RefSeq) hydroxymethylglutaryl-CoA lyase, mitochondrial [K01640; EC 4.1.3.4]
  hmgcll1 (131473836): (RefSeq) 3-hydroxy-3-methylglutaryl-CoA lyase, cytoplasmic [K01640; EC 4.1.3.4]
  amacr (131446262): (RefSeq) alpha-methylacyl-CoA racemase [K01796; EC 5.1.99.4]
  acsl5 (131449003): (RefSeq) long-chain-fatty-acid--CoA ligase 5 [K01897; EC 6.2.1.3]
  acsl6 (131458559): (RefSeq) long-chain-fatty-acid--CoA ligase 6 isoform X1 [K01897; EC 6.2.1.3]
  acsl3a (131463191): (RefSeq) long-chain-fatty-acid--CoA ligase 3a [K01897; EC 6.2.1.3]
  acsl2 (131464256): (RefSeq) long-chain-fatty-acid--CoA ligase 1 [K01897; EC 6.2.1.3]
  acsl1a (131466833): (RefSeq) long-chain-fatty-acid--CoA ligase 1a isoform X1 [K01897; EC 6.2.1.3]
  acsl3b (131470195): (RefSeq) long-chain-fatty-acid--CoA ligase 3b [K01897; EC 6.2.1.3]
  acsl4a (131472321): (RefSeq) long-chain-fatty-acid--CoA ligase 4 [K01897; EC 6.2.1.3]
  131472507: long-chain-fatty-acid--CoA ligase 1-like [K01897; EC 6.2.1.3]
  nudt13 (131448932): (RefSeq) nucleoside diphosphate-linked moiety X motif 13 isoform X1 [K03426; EC 3.6.1.22]
  nudt12 (131464566): (RefSeq) peroxisomal NADH pyrophosphatase NUDT12 [K03426; EC 3.6.1.22]
  cat (131470415): (RefSeq) catalase [K03781; EC 1.11.1.6]
  sod2 (131443145): (RefSeq) superoxide dismutase [Mn], mitochondrial isoform X1 [K04564; EC 1.15.1.1]
  sod1 (131457943): (RefSeq) superoxide dismutase [Cu-Zn] [K04565; EC 1.15.1.1]
  abcd1 (131469130): (RefSeq) ATP-binding cassette sub-family D member 1 isoform X1 [K05675; EC 7.6.2.4]
  131455741: ATP-binding cassette sub-family D member 2-like [K05676; EC 7.6.2.4]
  abcd3a (131457415): (RefSeq) ATP-binding cassette sub-family D member 3a isoform X1 [K05677; EC 7.6.2.4]
  abcd4 (131443585): (RefSeq) ATP-binding cassette sub-family D member 4 [K05678; EC 7.6.2.8]
  crot (131471579): (RefSeq) peroxisomal carnitine O-octanoyltransferase [K05940; EC 2.3.1.137]
  pex2 (131469956): (RefSeq) peroxisome biogenesis factor 2 isoform X1 [K06664; EC 2.3.2.27, 2.3.2.36]
  acaa1 (131467084): (RefSeq) 3-ketoacyl-CoA thiolase, peroxisomal [K07513; EC 2.3.1.16]
  ehhadh (131450609): (RefSeq) peroxisomal bifunctional enzyme [K07514; EC 4.2.1.17, 1.1.1.35, 5.3.3.8]
  pecr (131457743): (RefSeq) peroxisomal trans-2-enoyl-CoA reductase [K07753; EC 1.3.1.38]
  131459749: long-chain fatty acid transport protein 2-like [K08746; EC 6.2.1.-, 6.2.1.3]
  zgc:158482 (131459790): (RefSeq) long-chain fatty acid transport protein 2 [K08746; EC 6.2.1.-, 6.2.1.3]
  131469435: long-chain fatty acid transport protein 2-like [K08746; EC 6.2.1.-, 6.2.1.3]
  131469995: long-chain fatty acid transport protein 2-like [K08746; EC 6.2.1.-, 6.2.1.3]
  scp2a (131466102): (RefSeq) sterol carrier protein 2 [K08764; EC 2.3.1.176]
  dhrs4 (131456113): dehydrogenase/reductase SDR family member 4 [K11147; EC 1.1.-.-]
  prdx5 (131458465): (RefSeq) peroxiredoxin-5, mitochondrial [K11187; EC 1.11.1.24]
  hao2 (131451413): (RefSeq) hydroxyacid oxidase 2 isoform X1 [K11517; EC 1.1.3.15]
  hao1 (131475023): (RefSeq) hydroxyacid oxidase 1 [K11517; EC 1.1.3.15]
  acot8 (131460300): (RefSeq) acyl-coenzyme A thioesterase 8 [K11992; EC 3.1.2.27]
  hacl1 (131471501): (RefSeq) 2-hydroxyacyl-CoA lyase 1 [K12261; EC 4.1.2.63]
  hsd17b4 (131464359): (RefSeq) peroxisomal multifunctional enzyme type 2 isoform X1 [K12405; EC 1.1.1.-, 4.2.1.107, 4.2.1.119]
  ech1 (131462565): (RefSeq) delta(3,5)-Delta(2,4)-dienoyl-CoA isomerase, mitochondrial isoform X1 [K12663; EC 5.3.3.21]
  decr2 (131448227): (RefSeq) peroxisomal 2,4-dienoyl-CoA reductase [(3E)-enoyl-CoA-producing] isoform X1 [K13237; EC 1.3.1.124]
  eci2 (131455959): (RefSeq) enoyl-CoA delta isomerase 2, mitochondrial [K13239; EC 5.3.3.8]
  pmvk (131471010): (RefSeq) phosphomevalonate kinase isoform X1 [K13273; EC 2.7.4.2]
  prdx1 (131458540): (RefSeq) peroxiredoxin-1 [K13279; EC 1.11.1.24]
  prdx2 (131466599): (RefSeq) peroxiredoxin-2 [K13279; EC 1.11.1.24]
  gstk1 (131471954): (RefSeq) glutathione S-transferase kappa 1 [K13299; EC 2.5.1.18]
  pex3 (131444189): peroxin-3 [K13336]
  pex19 (131464734): peroxin-19 [K13337]
  pex1 (131447710): peroxin-1 [K13338; EC 3.6.4.-]
  pex6 (131467042): peroxin-6 [K13339; EC 3.6.4.-]
  pex26 (131456914): peroxin-26 [K13340]
  pex7 (131444075): peroxin-7 [K13341]
  pex5lb (131462258): peroxin-5 [K13342]
  pex5la (131465069): peroxin-5 [K13342]
  pex5 (131471704): peroxin-5 [K13342]
  pex14 (131468917): peroxin-14 [K13343]
  pex13 (131473662): peroxin-13 [K13344]
  pex12 (131476161): (RefSeq) peroxisome assembly protein 12 [K13345]
  pex10 (131468188): (RefSeq) peroxisome biogenesis factor 10 [K13346; EC 2.3.2.27]
  pxmp2 (131463751): peroxisomal membrane protein 2 [K13347]
  mpv17 (131443234): protein Mpv17 [K13348]
  mpv17l2 (131466063): protein Mpv17 [K13348]
  131466619: Mpv17-like protein [K13349]
  131467597: Mpv17-like protein [K13349]
  si:ch211-120k19.1 (131471913): Mpv17-like protein [K13349]
  131475608: Mpv17-like protein [K13349]
  pxmp4 (131460307): peroxisomal membrane protein 4 [K13350]
  pex11b (131447730): (RefSeq) peroxisomal membrane protein 11B [K13352]
  pex11g (131465701): (RefSeq) peroxisomal membrane protein 11C [K13353]
  slc25a17l (131475097): (RefSeq) peroxisomal membrane protein PMP34 [K13354]
  slc25a17 (131475966): (RefSeq) peroxisomal membrane protein PMP34 [K13354]
  nudt19 (131459837): (RefSeq) nucleoside diphosphate-linked moiety X motif 19 [K13355; EC 3.6.1.77]
  si:dkey-97m3.1 (131456944): (RefSeq) fatty acyl-CoA reductase 1 [K13356; EC 1.2.1.84]
  far1 (131469524): (RefSeq) fatty acyl-CoA reductase 1 isoform X1 [K13356; EC 1.2.1.84]
  nudt7 (131470140): (RefSeq) peroxisomal coenzyme A diphosphatase NUDT7 [K17879; EC 3.6.1.77]

The pathway described above: Peroxisome - Solea solea (common sole)
KEGG pathway ssoe04146
Class: Cellular Processes > Transport and catabolism
